Target: Rock1
Organism: Mus musculus (translated from human by orthology)
Identifier: P70335
Protein name: Rho-associated protein kinase 1

Regulation collected from pathway and interaction resources:
- Rhoa (Transforming protein RhoA) activates Rock1 [ACSN, Adhesome, BioGRID, HINT, HPRD, IntAct, KEGG, KEGG-MEDICUS, Lit-BM-17, SIGNOR, SPIKE, TCRcuration, Wang; PMID 10592173, 12773565, 14660612, 21281639, 8798490, 8816443, 9535835, 23151663, 25010901, 15774750, 17145710, 11698448, 11729192, 11739775, 11992112, 12194823, 12361600, 12727213, 12740575, 14657501, 14744429, 15761148, 17517963, 17673200, 18037882, 18423981, 20535745, 21178402, 22949611, 23109003, 24857661, 24919149, 26192618, 26885855, 27048821, 27066895, 7479854, 9362522, 9660866, 9822605]
- Ezr (Ezrin) activates Rock1 [Adhesome, HINT, HPRD; PMID 10970850, 11387207, 19255442, 19386264, 9856983]
- Limk1 (LIM domain kinase 1) activates Rock1 [Adhesome, HPRD, KEGG; PMID 10436159, 10559936, 10592173, 10652353, 11340065]
- Casp3 (Caspase-3) activates Rock1 [Cui2007, ELM, HINT, HPRD, SIGNOR, SPIKE, Wang; PMID 11283607, 18723680]
- Dvl1 (Segment polarity protein dishevelled homolog DVL-1) activates Rock1 [SignaLink3; PMID 15121866, 23331499]
- Atm (Serine-protein kinase ATM) acts on Rock1 [SPIKE; PMID 17525332]
- Mapk1 (Mitogen-activated protein kinase 1) inhibits Rock1 [Adhesome, KEGG, Wang; PMID 10592173]
- Prkci (Protein kinase C iota type) acts on Rock1 [PhosphoSite, iPTMnet; PMID 21685893]
- Pten (Phosphatidylinositol 3,4,5-trisphosphate 3-phosphatase and dual-specificity protein phosphatase PTEN) activates Rock1 [Adhesome; PMID 15793569]
- Rac2 activates Rock1 [SIGNOR; PMID 27571105]
- Rhoc (Rho-related GTP-binding protein RhoC) activates Rock1 [HPRD, Wang; PMID 8816443]
- Vim (Vimentin) activates Rock1 [Adhesome, HPRD; PMID 9565595]
- Signalling regulators without a cited paper, each activates Rock1: Arhgap5, Cxcl12, Efnb1, Ephb3, Vtn [Wang]; Mtg1, Rhod [Cui2007, Wang]
- Signalling regulators without a cited paper, each inhibits Rock1: Ephb2 [KEGG]; Mapk3 [Wang]
- Ar (Androgen receptor) regulates transcription of Rock1 [HTRIdb; PMID 20610535]
- Ctnnb1 (Catenin beta-1) represses transcription of Rock1 [TFactS; PMID 15979100]
- Foxm1 induces transcription of Rock1 [ExTRI, NTNU.Curated; PMID 22613004]
- Foxp3 (Forkhead box protein P3) regulates transcription of Rock1 [HTRIdb; PMID 20554955]
- Junb (Transcription factor JunB) induces transcription of Rock1 [ExTRI, NTNU.Curated; PMID 23308222]
- Phosphorylation at Thr1024 by Prkci [PhosphoSite]
- Phosphorylation at Ser1333 by Prkci [PhosphoSite]
- Phosphorylation at Thr1334 by Prkci [PhosphoSite]
- Phosphorylation at Thr1337 by Prkci [PhosphoSite]
- Phosphorylation at Ser1341 by Prkci [PhosphoSite]
- Binding partners, no direction known: Flna [Adhesome, Wang; PMID 12589795]; Rock1 [HINT, HPRD; PMID 14660612, 16249185, 18946488, 20471253, 20678931, 21445309, 22272748, 22846914, 23275831, 24349032, 25248678, 26039570, 27758857, 29945794, 30082069, 30384606, 36307407]; Tsg101 [HPRD, Lit-BM-17, SPIKE; PMID 17853893]